# Protein translocation > peroxisome

Organism: Asparagus officinalis
Source: MapMan bin assignment (PLAZA 5.0)

Protein translocation > peroxisome > importomer translocation system (14):
- evm.TU.AsparagusV1_03.1214.V1.1
- evm.TU.AsparagusV1_08.2593.V1.1
- evm.TU.AsparagusV1_10.1901.V1.1
- evm.TU.AsparagusV1_06.78.V1.1
- evm.TU.AsparagusV1_05.1906.V1.1
- evm.TU.AsparagusV1_07.3429.V1.1
- evm.TU.AsparagusV1_Unassigned.505.V1.1
- evm.TU.AsparagusV1_06.621.V1.1
- evm.TU.AsparagusV1_01.1014.V1.1
- evm.TU.AsparagusV1_03.442.V1.1
- evm.TU.AsparagusV1_06.88.V1.1
- evm.TU.AsparagusV1_08.2613.V1.1
- evm.TU.AsparagusV1_01.3549.V1.1
- evm.TU.AsparagusV1_Unassigned.504.V1.1

Protein translocation > peroxisome > PEX19 insertion system (3):
evm.TU.AsparagusV1_01.3203.V1.1, evm.TU.AsparagusV1_08.201.V1.1, evm.TU.AsparagusV1_01.1137.V1.1

Identifier: 23.4
Parent bin: Protein translocation
Child terms with annotated genes: Protein translocation > peroxisome > importomer translocation system (14); Protein translocation > peroxisome > PEX19 insertion system (3)
